cyanide detoxification I

Organism: Panicum virgatum
Source: SwitchgrassCyc enzyme list, placed on PMN pathways by enzyme name (computationally predicted pathway/genome database)

Identifier: ASPSYNII-PWY
Synonyms: asparagine biosynthesis II; β-cyanoalanine biosynthesis; cyanide detoxification
Pathway class: Degradation/Utilization/Assimilation - Other; L-asparagine Biosynthesis; Cyanide Detoxification
Linked pathways: hydrogen cyanide -> cyanide degradation
Evidence in the reference record: computational, curator inference
References: PMID 16786295, 11060302, 10889265

Summary (from the reference record of this pathway):
Since the early 1960s, studies have shown that C-14 labelled hydrocyanic acid can be incorporated to asparagine in the seedlings of an array of plants, including sorghum, barley, pea, flax, and soybean [PMID 4798760]. Enzymes that catalyze the two sequential reactions, β-cyanoalanine synthase and β-cyanoalanine hydrolase have been isolated and their enzyme activities have been confirmed in Arabidopsis and other higher plants[PMID 4627358, 11060302, 1055433, 10845460, 10889265]. However the significance of this pathway in asparagine biosynthesis is still not clear. It is argued that it may only serve a role in cyanide detoxification[PMID 4627358, 11060302]. Cyanide is toxic to all living cells. It is a by-product of ethylene biosynthesis in plants (see ethylene biosynthesis I (plants)) and is detoxified to β-cyanoalanine, a non-protein amino acid. β-cyanoalanine is wide-spread in higher plants and is neurotoxic to many animals. It can serve as a plant defense molecule against predators. In many plants, β-cyanoalanine can be further metabolized to asparagine and aspartate[PMID 11060302]. In addition to be a byproduct of ethylene biosynthesis, cyanide is also released from cyanogenic plants, as a defense mechanism (see linamarin degradation).

Reactions in order:
1. L-cysteine + hydrogen cyanide => hydrogen sulfide + 3-cyano-L-alanine + H+ (EC 4.4.1.9; L-3-CYANOALANINE-SYNTHASE-RXN)
   enzyme: beta-cyanoalanine synthase, encoded by Pavir.7KG095500, Pavir.7NG097619, Pavir.7NG059100
2. H+ + 2 H2O + 3-cyano-L-alanine => ammonium + L-aspartate (EC 3.5.5.4; 3.5.5.4-RXN)
   enzyme: beta-cyano-L-alanine nitrilase, encoded by Pavir.1NG031200, Pavir.1NG031300, Pavir.1KG395705, Pavir.1KG396500, Pavir.1KG396800, Pavir.1KG396405, Pavir.1KG395710, Pavir.1KG396600
3. H+ + H2O + 3-cyano-L-alanine <=> L-asparagine (EC 4.2.1.65; 3-CYANOALANINE-HYDRATASE-RXN)
   enzyme: beta-cyano-L-alanine hydratase, encoded by Pavir.1NG031200, Pavir.1NG031300, Pavir.1KG395705, Pavir.1KG396500, Pavir.1KG396800, Pavir.1KG396405, Pavir.1KG395710, Pavir.1KG396600
   follows step 1

Genes (11): Pavir.7KG095500, Pavir.7NG097619, Pavir.7NG059100, Pavir.1NG031200, Pavir.1NG031300, Pavir.1KG395705, Pavir.1KG396500, Pavir.1KG396800, Pavir.1KG396405, Pavir.1KG395710, Pavir.1KG396600
